A KEGG organism pathway
Organism: Diaphorobacter aerolatus (Prokaryotes > Bacteria > Betaproteobacteria > Diaphorobacter)
Projected from a reference pathway through KEGG orthologs, so not all of it need apply to this organism.

Genes
  rpoD (H9K75_05735): RNA polymerase sigma factor RpoD [K03086]
  H9K75_22550: hypothetical protein [K02402]
  H9K75_11230: RNA polymerase factor sigma-54 [K03092]

This pathway is Flagellar assembly - Diaphorobacter aerolatus.
KEGG pathway daer02040
Class: Cellular Processes > Cell motility
